A KEGG organism pathway
Organism: Kwoniella botswanensis (Eukaryotes > Fungi > Basidiomycetes > Tremellomycetes)
Genes are placed on KEGG's reference pathway by orthology. The organism may not use every step.
Only part of this genome's gene assignments is listed here.

Genes
L199_000763 (90011750): DNA polymerase delta subunit 1 [K02327; EC 2.7.7.7]
L199_003463 (90014447): DNA polymerase delta subunit 3 [K03504]
L199_001101 (90012088): DNA polymerase delta subunit 4 [K03505]
L199_001673 (90012660): proliferating cell nuclear antigen [K04802]
L199_001384 (90012371): DNA mismatch repair protein MSH2 [K08735]
L199_003050 (90014036): DNA mismatch repair protein MSH3 [K08736]
L199_000704 (90011691): replication factor C subunit 1 [K10754]
L199_003213 (90014198): replication factor C subunit 2/4 [K10755]
L199_006557 (90017541): replication factor C subunit 2/4 [K10755]
L199_003650 (90014634): replication factor C subunit 3/5 [K10756]
L199_008114 (90019098): replication factor C subunit 3/5 [K10756]

This pathway is Mismatch repair - Kwoniella botswanensis.
KEGG pathway kbo03430
Class: Genetic Information Processing > Replication and repair

DNA mismatch repair (MMR) is a highly conserved biological pathway that plays a key role in maintaining genomic stability. MMR corrects DNA mismatches generated during DNA replication, thereby preventing mutations from becoming permanent in dividing cells. MMR also suppresses homologous recombination and was recently shown to play a role in DNA damage signaling. Defects in MMR are associated with genome-wide instability, predisposition to certain types of cancer including HNPCC, resistance to certain chemotherapeutic agents, and abnormalities in meiosis and sterility in mammalian systems. The Escherichia coli MMR pathway has been extensively studied and is well characterized. In E. coli, the mismatch-activated MutS-MutL-ATP complex licenses MutH to incise the nearest unmethylated GATC sequence. UvrD and an exonuclease generate a gap. This gap is filled by pol III and DNA ligase. The GATC sites are then methylated by Dam. Several human MMR proteins have been identified based on their homology to E. coli MMR proteins. These include human homologs of MutS and MutL. Although E. coli MutS and MutL proteins are homodimers, human MutS and MutL homologs are heterodimers. The role of hemimethylated dGATC sites as a signal for strand discrimination is not conserved from E. coli to human. Human MMR is presumed to be nick-directed in vivo, and is thought to discriminate daughter and template strands using a strand-specific nick.
